Organism: Micropruina glycogenica. Proteins placed by automatic annotation (unreviewed entries).

Sub-pathway: UDP from UMP (UMPK route)
Step 1 of 1: UMP kinase (EC 2.7.4.22). Genes: pyrH (MPLG2_1994, A0A2N9JFY6)
  UMP + ATP = UDP + ADP [RHEA:24400]

Sub-pathway: CTP from UDP
Step 2 of 2: CTP synthase (glutamine hydrolyzing) (EC 6.3.4.2). Genes: pyrG (MPLG2_1751, A0A2N9JF96)
  UTP + L-glutamine + ATP + H2O = CTP + L-glutamate + ADP + phosphate + 2 H(+) [RHEA:26426]
  L-glutamine + H2O = L-glutamate + NH4(+) [RHEA:15889]
  UTP + NH4(+) + ATP = CTP + ADP + phosphate + 2 H(+) [RHEA:16597]

Pathway: CTP biosynthesis via de novo pathway (pyrimidine metabolism) in Micropruina glycogenica.
